Sphingolipid metabolism in Moesziomyces antarcticus

Class: Lipid metabolism. Proteins placed by automatic annotation (unreviewed entries).

Other members. Genes: PAN0_007d3358 (A0A081CEP5), PAN0_013c4806 (A0A081CIT7), PSANT_03555 (A0A5C3FR90), PSANT_05320 (A0A5C3FTI5)
